A KEGG organism pathway
Organism: Microbacterium suwonense (Prokaryotes > Bacteria > Actinomycetota > Microbacterium)
Derived from the reference map by orthology, which does not show that the pathway is active here.

[Reaction sequence 1 (genes listed for only part of it)]
1. Tetrahydrofolate <=> 5,10-Methylenetetrahydrofolate. 5,10-Methylenetetrahydrofolate + Glycine + H2O <=> Tetrahydrofolate + L-Serine (R00945, EC 2.1.2.1). Catalysed by glycine hydroxymethyltransferase: glyA (GCM10025863_16720).
2. 5,10-Methylenetetrahydrofolate <=> 5,10-Methenyltetrahydrofolate. 5,10-Methylenetetrahydrofolate + NADP+ <=> 5,10-Methenyltetrahydrofolate + NADPH (R01220, EC 1.5.1.5). Catalysed by methylenetetrahydrofolate dehydrogenase (NADP+) / methenyltetrahydrofolate cyclohydrolase: folD (GCM10025863_16710).
3. 5,10-Methenyltetrahydrofolate <=> 10-Formyltetrahydrofolate. 5,10-Methenyltetrahydrofolate + H2O <=> 10-Formyltetrahydrofolate + H+ (R01655, EC 3.5.4.9). Catalysed by methylenetetrahydrofolate dehydrogenase (NADP+) / methenyltetrahydrofolate cyclohydrolase: folD.
4. 10-Formyltetrahydrofolate <=> Tetrahydrofolate. Reaction R00943. No gene is listed for this step.

[Further reactions]
- Tetrahydrofolate <=> 5,10-Methylenetetrahydrofolate. [Protein]-S8-aminomethyldihydrolipoyllysine + Tetrahydrofolate <=> Dihydrolipoylprotein + 5,10-Methylenetetrahydrofolate + Ammonia (R04125, EC 2.1.2.10). Catalysed by glycine cleavage system T protein (aminomethyltransferase): gcvT (GCM10025863_14910).
- 5,10-Methylenetetrahydrofolate <=> Dihydrofolate. dUMP + 5,10-Methylenetetrahydrofolate <=> Dihydrofolate + dTMP (R02101, EC 2.1.1.45). Catalysed by thymidylate synthase: thyA (GCM10025863_11780).
- Dihydrofolate <=> Tetrahydrofolate. Tetrahydrofolate + NAD+ <=> Dihydrofolate + NADH + H+ (R00936, EC 1.5.1.3). Catalysed by dihydrofolate reductase: folA (GCM10025863_11770).
- Dihydrofolate <=> Tetrahydrofolate. Tetrahydrofolate + NADP+ <=> Dihydrofolate + NADPH + H+ (R00939, EC 1.5.1.3). Catalysed by dihydrofolate reductase: folA.
- 5,10-Methenyltetrahydrofolate => Folinic acid. Folinic acid <=> 5,10-Methenyltetrahydrofolate + H2O (R02300, EC 2.1.2.10). Catalysed by glycine cleavage system T protein (aminomethyltransferase): gcvT.
- Folinic acid => 5,10-Methenyltetrahydrofolate. ATP + Folinic acid + H+ <=> ADP + Orthophosphate + 5,10-Methenyltetrahydrofolate (R02301, EC 6.3.3.2). Catalysed by 5-formyltetrahydrofolate cyclo-ligase: GCM10025863_01800.
- 5,10-Methenyltetrahydrofolate => Tetrahydrofolate. 5'-Phosphoribosylglycinamide + 5,10-Methenyltetrahydrofolate + H2O <=> 5'-Phosphoribosyl-N-formylglycinamide + Tetrahydrofolate (R04326, EC 2.1.2.2). Catalysed by phosphoribosylglycinamide formyltransferase 1: purN (GCM10025863_17040).
- 10-Formyltetrahydrofolate => Tetrahydrofolate. 10-Formyltetrahydrofolate + H2O <=> Formate + Tetrahydrofolate (R00944, EC 3.5.1.10). Catalysed by formyltetrahydrofolate deformylase: GCM10025863_31410.
- 10-Formyltetrahydrofolate => Tetrahydrofolate. L-Methionyl-tRNA + 10-Formyltetrahydrofolate <=> Tetrahydrofolate + N-Formylmethionyl-tRNA (R03940, EC 2.1.2.9). Catalysed by methionyl-tRNA formyltransferase: GCM10025863_08930.
- 10-Formyltetrahydrofolate <=> Tetrahydrofolate. 10-Formyltetrahydrofolate + 5'-Phosphoribosylglycinamide <=> Tetrahydrofolate + 5'-Phosphoribosyl-N-formylglycinamide (R04325, EC 2.1.2.2). Catalysed by phosphoribosylglycinamide formyltransferase 1: purN.
- 10-Formyltetrahydrofolate <=> Tetrahydrofolate. 10-Formyltetrahydrofolate + 1-(5'-Phosphoribosyl)-5-amino-4-imidazolecarboxamide <=> Tetrahydrofolate + 1-(5'-Phosphoribosyl)-5-formamido-4-imidazolecarboxamide (R04560, EC 2.1.2.3). Catalysed by phosphoribosylaminoimidazolecarboxamide formyltransferase / IMP cyclohydrolase: purH (GCM10025863_17030), GCM10025863_23380.
- Folate => Tetrahydrofolate. Tetrahydrofolate + 2 NAD+ <=> Folate + 2 NADH + 2 H+ (R00937, EC 1.5.1.3). Catalysed by dihydrofolate reductase: folA.
- Folate => Tetrahydrofolate. Tetrahydrofolate + 2 NADP+ <=> Folate + 2 NADPH + 2 H+ (R00940, EC 1.5.1.3). Catalysed by dihydrofolate reductase: folA.
- Folate <=> Dihydrofolate. Dihydrofolate + NAD+ <=> Folate + NADH + H+ (R02235, EC 1.5.1.3). Catalysed by dihydrofolate reductase: folA.
- Folate <=> Dihydrofolate. Dihydrofolate + NADP+ <=> Folate + NADPH + H+ (R02236, EC 1.5.1.3). Catalysed by dihydrofolate reductase: folA.

The pathway described above: One carbon pool by folate - Microbacterium suwonense
KEGG pathway msuw00670
Class: Metabolism > Metabolism of cofactors and vitamins

[Modules complete in this genome]
- Glycine cleavage system (M00621)
